Aeromonas_bestiarum_S6_bc6_testmultiplegenomes (TheMEMOLab/SalmonMicrobialGenomeAtlas_SMGA): One carbon pool by folate
Organism: Aeromonas bestiarum
9 reactions and 9 genes.
The model file names no subsystems; reactions are grouped by the subsystem or pathway that their identifiers have in BiGG, VMH, KEGG or MetaCyc, so a group may be only a fragment of its pathway.

- NADP+ + 5,6,7,8-Tetrahydrofolate <=> H+ + NADPH + 7,8-Dihydrofolate in the cytosol. 5 6 7 8 tetrahydrofolate NADP plus oxidoreductase (EC 1.5.1.3), encoded by Aeromonas_bestiarum_S6_bc6__testmultiplegenomes.RAST.CDS.3384 or Aeromonas_bestiarum_S6_bc6__testmultiplegenomes.RAST.CDS.4588.
- NADP+ + 7,8-Dihydrofolate <=> H+ + NADPH + Folate in the cytosol. dihydrofolate NADP plus oxidoreductase (EC 1.5.1.3), encoded by Aeromonas_bestiarum_S6_bc6__testmultiplegenomes.RAST.CDS.3384 or Aeromonas_bestiarum_S6_bc6__testmultiplegenomes.RAST.CDS.4588.
- ATP + Formate + 5,6,7,8-Tetrahydrofolate => ADP + Phosphate + 10-Formyltetrahydrofolate in the cytosol. Formate tetrahydrofolate ligase ADP forming (EC 6.3.4.3), encoded by Aeromonas_bestiarum_S6_bc6__testmultiplegenomes.RAST.CDS.2046 or Aeromonas_bestiarum_S6_bc6__testmultiplegenomes.RAST.CDS.2045.
- H2O + 5,10-Methenyltetrahydrofolate <=> H+ + 10-Formyltetrahydrofolate in the cytosol. 5 10 Methenyltetrahydrofolate 5 hydrolase decyclizing (EC 3.5.4.9), encoded by Aeromonas_bestiarum_S6_bc6__testmultiplegenomes.RAST.CDS.1529.
- NADP+ + 5-Methyltetrahydrofolate <=> H+ + NADPH + 5,10-Methylenetetrahydrofolate in the cytosol. 5 methyltetrahydrofolate NADP plus oxidoreductase (EC 1.5.1.20), encoded by Aeromonas_bestiarum_S6_bc6__testmultiplegenomes.RAST.CDS.3276.
- NADP+ + 5,10-Methylenetetrahydrofolate <=> NADPH + 5,10-Methenyltetrahydrofolate in the cytosol. 5 10 methylenetetrahydrofolate NADP plus oxidoreductase (EC 1.5.1.5), encoded by Aeromonas_bestiarum_S6_bc6__testmultiplegenomes.RAST.CDS.1529.
- H2O + 5,10-Methenyltetrahydrofolate <=> H+ + 5-Formyltetrahydrofolate in the cytosol. S Aminomethyldihydrolipoylprotein 6S tetrahydrofolate aminomethyltransferase ammonia forming (EC 2.1.2.10), encoded by Aeromonas_bestiarum_S6_bc6__testmultiplegenomes.RAST.CDS.4632.
- ATP + 5-Formyltetrahydrofolate => ADP + Phosphate + 5,10-Methenyltetrahydrofolate in the cytosol. 5 Formyltetrahydrofolate cyclo ligase ADP forming (EC 6.3.3.2), encoded by Aeromonas_bestiarum_S6_bc6__testmultiplegenomes.RAST.CDS.704.
- 2 H+ + 5,6,7,8-Tetrahydrofolate + N2-Formyl-N1-(5-phospho-D-ribosyl)glycinamide <=> H2O + 5,10-Methenyltetrahydrofolate + N1-(5-Phospho-D-ribosyl)glycinamide in the cytosol. R04326 (EC 2.1.2.2), encoded by Aeromonas_bestiarum_S6_bc6__testmultiplegenomes.RAST.CDS.595.